Proline degradation in Planktothrix agardhii No.976

Genome GCF_904830935.1 (Cyanobacteriota); 2 of 2 orthologous groups present.

- AdhE, Succinate-semialdehyde dehydrogenase (COG1012; EC 1.2.1.16): NMG88_RS04735 (WP_042152251.1, 454 aa), NMG88_RS07115 (WP_235766204.1, 991 aa), NMG88_RS09660 (WP_193372736.1, 889 aa), NMG88_RS10615 (WP_042155384.1, 492 aa), NMG88_RS12005 (WP_254033865.1, 458 aa)
- PutA, Proline dehydrogenase (COG0506; EC 1.5.5.2): NMG88_RS07115 (WP_235766204.1, 991 aa)
